A KEGG organism pathway
Organism: Humulus lupulus (common hop) (Eukaryotes > Plants > Eudicots > Hemp family)
Derived from the reference map by orthology, which does not show that the pathway is active here.
Only part of this genome's gene assignments is listed here.

Reactions:
  Dopamine => 3,4-Dihydroxyphenylacetaldehyde. Dopamine + H2O + Oxygen <=> 3,4-Dihydroxyphenylacetaldehyde + Ammonia + Hydrogen peroxide (R04300, EC 1.4.3.21). Catalysed by primary-amine oxidase: 133830248.
  L-Tyrosine => 3,4-Dihydroxy-L-phenylalanine. Oxygen + 2 L-Tyrosine <=> 2 3,4-Dihydroxy-L-phenylalanine (R00031, EC 1.10.3.1). Catalysed by polyphenol oxidase: 133783159, 133793476, 133815590.
  3,4-Dihydroxy-L-phenylalanine => Dopamine. 3,4-Dihydroxy-L-phenylalanine <=> Dopamine + CO2 (R02080, EC 4.1.1.28). Catalysed by aromatic-L-amino-acid/L-tryptophan decarboxylase: 133799465, 133802563.
  L-Tyrosine => 3-(4-Hydroxyphenyl)pyruvate. L-Tyrosine + 2-Oxoglutarate <=> 3-(4-Hydroxyphenyl)pyruvate + L-Glutamate (R00734, EC 2.6.1.1). Catalysed by aspartate aminotransferase, chloroplastic: 133807118; bifunctional aspartate aminotransferase and glutamate/aspartate-prephenate aminotransferase: 133804538.
  L-Tyrosine => Tyramine. L-Tyrosine <=> Tyramine + CO2 (R00736, EC 4.1.1.28). Catalysed by aromatic-L-amino-acid/L-tryptophan decarboxylase: 133799465, 133802563.

Name of this pathway: Isoquinoline alkaloid biosynthesis - Humulus lupulus (common hop)
KEGG pathway hlp00950
Class: Metabolism > Biosynthesis of other secondary metabolites
